Peptidoglycan biosynthesis in Rhodocytophaga rosea

Class: Cell wall biogenesis. Proteins placed by automatic annotation (unreviewed entries).

Member: D-alanine--D-alanine ligase (EC 6.3.2.4). Genes: ddl (GXP67_09175, A0A6C0GFN9)
  2 D-alanine + ATP = D-alanyl-D-alanine + ADP + phosphate + H(+) [RHEA:11224]
Member: UDP-N-acetylmuramate dehydrogenase (EC 1.3.1.98). Genes: murB (GXP67_17985, A0A6C0GK34)
  UDP-N-acetyl-alpha-D-muramate + NADP(+) = UDP-N-acetyl-3-O-(1-carboxyvinyl)-alpha-D-glucosamine + NADPH + H(+) [RHEA:12248]
Member: glutamate racemase (EC 5.1.1.3). Genes: murI (GXP67_19415, A0A6C0GL04)
  L-glutamate = D-glutamate [RHEA:12813]
Member: UDP-N-acetylmuramoyl-L-alanine--D-glutamate ligase (EC 6.3.2.9). Genes: murD (GXP67_23165, A0A6C0GMP6)
  UDP-N-acetyl-alpha-D-muramoyl-L-alanine + D-glutamate + ATP = UDP-N-acetyl-alpha-D-muramoyl-L-alanyl-D-glutamate + ADP + phosphate + H(+) [RHEA:16429]
Member: UDP-N-acetylglucosamine 1-carboxyvinyltransferase (EC 2.5.1.7). Genes: murA (GXP67_25685, A0A6C0GPM2)
  phosphoenolpyruvate + UDP-N-acetyl-alpha-D-glucosamine = UDP-N-acetyl-3-O-(1-carboxyvinyl)-alpha-D-glucosamine + phosphate [RHEA:18681]
Member: UDP-N-acetylmuramate--L-alanine ligase (EC 6.3.2.8). Genes: murC (GXP67_23150, A0A6C0GMR3)
  UDP-N-acetyl-alpha-D-muramate + L-alanine + ATP = UDP-N-acetyl-alpha-D-muramoyl-L-alanine + ADP + phosphate + H(+) [RHEA:23372]
Member: UDP-N-acetylmuramoyl-L-alanyl-D-glutamate--2,6-diaminopimelate ligase (EC 6.3.2.13). Genes: murE (GXP67_31970, A0A6C0GS76)
  UDP-N-acetyl-alpha-D-muramoyl-L-alanyl-D-glutamate + meso-2,6-diaminopimelate + ATP = UDP-N-acetyl-alpha-D-muramoyl-L-alanyl-gamma-D-glutamyl-meso-2,6-diaminopimelate + ADP + phosphate + H(+) [RHEA:23676]
Member: UDP-N-acetylmuramoyl-tripeptide--D-alanyl-D-alanine ligase (EC 6.3.2.10). Genes: murF (GXP67_06430, A0A6C0GE87)
  D-alanyl-D-alanine + UDP-N-acetyl-alpha-D-muramoyl-L-alanyl-gamma-D-glutamyl-meso-2,6-diaminopimelate + ATP = UDP-N-acetyl-alpha-D-muramoyl-L-alanyl-gamma-D-glutamyl-meso-2,6-diaminopimeloyl-D-alanyl-D-alanine + ADP + phosphate + H(+) [RHEA:28374]
Member: phospho-N-acetylmuramoyl-pentapeptide-transferase (EC 2.7.8.13). Genes: mraY (GXP67_31965, A0A6C0GSK4)
  UDP-N-acetyl-alpha-D-muramoyl-L-alanyl-gamma-D-glutamyl-meso-2,6-diaminopimeloyl-D-alanyl-D-alanine + di-trans,octa-cis-undecaprenyl phosphate = di-trans,octa-cis-undecaprenyl diphospho-N-acetyl-alpha-D-muramoyl-L-alanyl-D-glutamyl-meso-2,6-diaminopimeloyl-D-alanyl-D-alanine + UMP [RHEA:28386]
Member: undecaprenyldiphospho-muramoylpentapeptide beta-N-acetylglucosaminyltransferase (EC 2.4.1.227). Genes: murG (GXP67_23155, A0A6C0GMT5)
  di-trans,octa-cis-undecaprenyl diphospho-N-acetyl-alpha-D-muramoyl-L-alanyl-D-glutamyl-meso-2,6-diaminopimeloyl-D-alanyl-D-alanine + UDP-N-acetyl-alpha-D-glucosamine = di-trans,octa-cis-undecaprenyl diphospho-[N-acetyl-alpha-D-glucosaminyl-(1->4)]-N-acetyl-alpha-D-muramoyl-L-alanyl-D-glutamyl-meso-2,6-diaminopimeloyl-D-alanyl-D-alanine + UDP + H(+) [RHEA:31227]
Other members. Genes: GXP67_07335 (A0A6C0GEQ7), GXP67_10995 (A0A6C0GGX9), GXP67_13700 (A0A6C0GIQ8), GXP67_16375 (A0A6C0GK97), amj (GXP67_23475, A0A6C0GMX1), GXP67_25310 (A0A6C0GP74)
